Organism: Marinobacter psychrophilus. Proteins placed by automatic annotation (unreviewed entries).

Member: apolipoprotein N-acyltransferase (EC 2.3.1.269). Genes: lnt (ABA45_12885, A0A0H4I2G7)
  N-terminal S-1,2-diacyl-sn-glyceryl-L-cysteinyl-[lipoprotein] + a glycerophospholipid = N-acyl-S-1,2-diacyl-sn-glyceryl-L-cysteinyl-[lipoprotein] + a 2-acyl-sn-glycero-3-phospholipid + H(+) [RHEA:48228]

Pathway: lipoprotein biosynthesis (N-acyl transfer) (protein modification) in Marinobacter psychrophilus.
